A KEGG organism pathway
Organism: Lentibacillus sp. CBA3610 (Prokaryotes > Bacteria > Bacilli > Lentibacillus)
Derived from the reference map by orthology, which does not show that the pathway is active here.
Only part of this genome's gene assignments is listed here.

Interactions and regulation (reference wiring, genes placed by orthology)
Key: -> activation, -| inhibition, => induced expression, =| repressed expression, --- binding, -+- dissociation, ..> indirect effect, -/- lost interaction, ... state change.
Orthophosphate is linked to the complex of pstA + pstC (relation type not given)
Alkanesulfonate is linked to the complex of Len3610_10970 [ssuC] + Len3610_10975 [ssuA] (relation type not given)
Molybdate is linked to the complex of modB + modA (relation type not given)
L-Cystine is linked to Len3610_00015 [tcyB] (relation type not given)
Betaine/Choline/L-Proline is linked to Len3610_10525 [opuBD] (relation type not given)
Dipeptide is linked to Len3610_13495 [dppD] (relation type not given)
Chitobiose is linked to the complex of Len3610_10670 [chiF] + Len3610_10675 [chiE] (relation type not given)
Adenosine/Inosine/Uridine is linked to Len3610_05190 [nupB] (relation type not given)
AI-2/D-Ribose/D-Xylose is linked to the complex of rbsC + Len3610_11070 [rbsB] (relation type not given)
Biotin is linked to Len3610_16565 [ecfA2] (relation type not given)

Genes
modB (Len3610_15605): molybdate transport system permease protein [K02018]
modA (Len3610_15600): molybdate transport system substrate-binding protein [K02020]
pstC (Len3610_07520): phosphate transport system permease protein [K02037]
pstA (Len3610_07515): phosphate transport system permease protein [K02038]
Len3610_10525: ABC transporter permease [K05846]
ftsE (Len3610_10315): cell division transport system ATP-binding protein [K09812]
Len3610_00015: amino acid ABC transporter permease [K10009]
Len3610_11070: D-ribose ABC transporter substrate-binding protein [K10439]
rbsC (Len3610_11075): ribose transport system permease protein [K10440]
Len3610_10975: aliphatic sulfonate ABC transporter substrate-binding protein [K15553]
Len3610_10970: ABC transporter permease [K15554]
Len3610_13495: ABC transporter ATP-binding protein [K16202]
Len3610_16565: energy-coupling factor ABC transporter ATP-binding protein [K16787; EC 7.-.-.-]
Len3610_10675: extracellular solute-binding protein [K17244]
Len3610_10670: sugar ABC transporter permease [K17245]
Len3610_05190: ABC transporter permease [K23535]

Name of this pathway: ABC transporters - Lentibacillus sp. CBA3610
KEGG pathway lex02010
Class: Environmental Information Processing > Membrane transport
